Sulfur relay system - Bacteroides helcogenes
KEGG pathway bhl04122
Organism: Bacteroides helcogenes (Prokaryotes > Bacteria > Bacteroidota > Bacteroides)
Genes are placed on KEGG's reference pathway by orthology. The organism may not use every step.
Class: Genetic Information Processing > Folding, sorting and degradation

[Genes]
  Bache_0137: tRNA (5-methylaminomethyl-2-thiouridylate)-methyltransferase [K00566; EC 2.8.1.13]
  Bache_0558: tRNA (5-methylaminomethyl-2-thiouridylate)-methyltransferase [K00566; EC 2.8.1.13]
  Bache_3026: tRNA (5-methylaminomethyl-2-thiouridylate)-methyltransferase [K00566; EC 2.8.1.13]
  Bache_2365: UBA/THIF-type NAD/FAD binding protein [K21029; EC 2.7.7.80]
  Bache_2360: sulfur carrier protein ThiS [K03154]
